# RNA processing > pre-mRNA splicing > U2-type-intron-specific major spliceosome > U4/U6 U5 small nuclear ribonucleoprotein particle (snRNP) > protein factor (PRPF3)

Organism: Durio zibethinus
Source: MapMan bin assignment (PLAZA 5.0)

Genes assigned to this bin (3):
- Duzib114G0430
- Duzib114G0987
- Duzib128G1511

Identifier: 16.2.1.5.3
Parent bin: RNA processing > pre-mRNA splicing > U2-type-intron-specific major spliceosome > U4/U6 U5 small nuclear ribonucleoprotein particle (snRNP)
